One subsystem of Path2Models BMID000000140802, a genome-scale metabolic model of Nosema ceranae (strain BRL01): 5 reactions and 4 genes.
The model assigns no subsystems; reactions are grouped by the KEGG pathway of their KEGG reaction, so a group may be only a fragment of its pathway. Arrows are two-way because the pipeline did not curate directions.

reaction | equation | compartment | EC | gene rule | PMID
D-glyceraldehyde-3-phosphate aldose-ketose-isomerase | glycerone phosphate <=> D-glyceraldehyde 3-phosphate | intracellular | 5.3.1.1 | NCER_100030 | -
ATP:1-phosphatidyl-1D-myo-inositol-4-phosphate 5-phosphotransferase | H(+) + 1-phosphatidyl-1D-myo-inositol 3,4-bisphosphate + ADP <=> 1-phosphatidyl-1D-myo-inositol 4-phosphate + ATP | intracellular | 2.7.1.154, 2.7.1.68 | NCER_100850 | -
ATP:1-Phosphatidyl-1D-myo-inositol 4-phosphotransferase | H(+) + 1-phosphatidyl-1D-myo-inositol 4-phosphate + ADP <=> ATP + a 1-phosphatidyl-1D-myo-inositol | intracellular | 2.7.1.67 | NCER_101196 | -
CDP-diacylglycerol:myo-inositol 3-phosphatidyltransferase | H(+) + CMP + a 1-phosphatidyl-1D-myo-inositol <=> myo-inositol + a CDP-diacylglycerol | intracellular | 2.7.8.11 | NCER_101400 | -
Phosphatidyl-myo-inositol-4,5-bisphosphate 4-phosphohydrolase | H2O + 1-phosphatidyl-1D-myo-inositol 3,4-bisphosphate <=> 1-phosphatidyl-1D-myo-inositol 4-phosphate + phosphate | intracellular | 3.1.3.36, 3.1.3.64 | NCER_100850 | -

Genes: NCER_100030, NCER_101196, NCER_100850, NCER_101400

Subsystem: Inositol phosphate metabolism